Glycolysis in Gonium pectorale

Class: Carbohydrate degradation. Proteins placed by automatic annotation (unreviewed entries).

Sub-pathway: D-glyceraldehyde 3-phosphate and glycerone phosphate from D-glucose
Step 1 of 4: hexokinase (EC 2.7.1.1). Genes: GPECTOR_15g301 (A0A150GLG2)
  a D-hexose + ATP = a D-hexose 6-phosphate + ADP + H(+) [RHEA:22740]
  D-fructose + ATP = D-fructose 6-phosphate + ADP + H(+) [RHEA:16125]
Step 2 of 4: glucose-6-phosphate isomerase (EC 5.3.1.9). Genes: pgi (GPECTOR_1g502, A0A150H4N6)
  alpha-D-glucose 6-phosphate = beta-D-fructose 6-phosphate [RHEA:11816]
Step 3 of 4: 6-phosphofructokinase (EC 2.7.1.11). Genes: GPECTOR_64g84 (A0A150G558), GPECTOR_10g850 (A0A150GQV5)
  beta-D-fructose 6-phosphate + ATP = beta-D-fructose 1,6-bisphosphate + ADP + H(+) [RHEA:16109]
Step 4 of 4: fructose-bisphosphate aldolase (EC 4.1.2.13). Genes: GPECTOR_102g56 (A0A150FZQ7), GPECTOR_43g905 (A0A150G9E8), GPECTOR_12g364 (A0A150GNT6), GPECTOR_5g135 (A0A150GW61)
  beta-D-fructose 1,6-bisphosphate = D-glyceraldehyde 3-phosphate + dihydroxyacetone phosphate [RHEA:14729]

Sub-pathway: pyruvate from D-glyceraldehyde 3-phosphate
Step 3 of 5: phosphoglycerate mutase (2,3-diphosphoglycerate-dependent) (EC 5.4.2.11); phosphoglycerate mutase (2,3-diphosphoglycerate-independent) (EC 5.4.2.12). Genes: GPECTOR_10g1085 (A0A150GQP2)
  (2R)-2-phosphoglycerate = (2R)-3-phosphoglycerate [RHEA:15901]
Step 5 of 5: pyruvate kinase (EC 2.7.1.40). Genes: GPECTOR_108g191 (A0A150FZF6), GPECTOR_63g60 (A0A150G5C4), GPECTOR_61g833 (A0A150G6C1), GPECTOR_13g796 (A0A150GNA9), GPECTOR_5g284 (A0A150GWL3), GPECTOR_5g285 (A0A150GXW8), GPECTOR_1g78 (A0A150H478)
  pyruvate + ATP = phosphoenolpyruvate + ADP + H(+) [RHEA:18157]

Not placed at a step:
Other members. Genes: GPECTOR_132g591 (A0A150FYA4), GPECTOR_35g834 (A0A150GC16)
